Aflatoxin activation and detoxification

Organism: Schizosaccharomyces pombe
Source: Reactome R-SPO-5423646; GO: aflatoxin metabolic process (GO:0046222)

Inferred computationally, by protein orthology, from the curated human pathway; names of forms and residue numbers follow that pathway's proteins.

Parent pathway: Biological oxidations

Evidence (PubMed): 19514968, 23599745, 12435844, 9675258

Steps in order:

Step 1. GGTs hydrolyse glutamate from AFXBO-SG, AFNBO-SG
Reaction: H2O + AFXBO-SG,AFNBO-SG -> AFXBO-CG,AFNBO-CG + L-Glu
Location: extracellular region
Catalyst: GGT dimers [plasma membrane], glutathione gamma-glutamate hydrolase (EC 3.4.19.13)
Where:
  AFXBO-SG,AFNBO-SG = any of AFNBO-SG, AFXBO-SG
  AFNBO-SG = Aflatoxin B1 endo glutathione conjugate
  AFXBO-SG = Aflatoxin B1 exo glutathione conjugate
  AFXBO-CG,AFNBO-CG = any of AFNBO-CG, AFXBO-CG
  AFNBO-CG = Aflatoxin B1 endo-cysteinylglycine conjugate
  AFXBO-CG = Aflatoxin B1 exo-cysteinylglycine conjugate
  L-Glu = L-glutamate(1-)
  GGT dimers = any of GGT1 dimer, GGT5 dimer, GGT7 dimer, GGT3P dimer
  GGT1 dimer = complex of GGT1(1-380) (ggt2), GGT1(381-569) (ggt2)
  GGT5 dimer = complex of Homologues of GGT5(388-586), Homologues of GGT5(1-387)
  Homologues of GGT5(388-586) = any of GGT5(388-586) (ggt2), GGT5(388-586) (ggt1)
  Homologues of GGT5(1-387) = any of GGT5(1-387) (ggt2), GGT5(1-387) (ggt1)
  GGT7 dimer = complex of Homologues of GGT7(1-472), Homologues of GGT7(473-662)
  Homologues of GGT7(1-472) = any of GGT7(1-472) (ggt2), GGT7(1-472) (ggt1)
  Homologues of GGT7(473-662) = any of GGT7(473-662) (ggt2), GGT7(473-662) (ggt1)
  GGT3P dimer = complex of Homologues of GGT3P(381-568), Homologues of GGT3P(1-380)
  Homologues of GGT3P(381-568) = any of GGT3P(381-568) (ggt2), GGT3P(381-568) (ggt1)
  Homologues of GGT3P(1-380) = any of GGT1(1-380) (ggt2), GGT3P(1-380) (ggt1)
Evidence (PubMed): 2573352, 19463, 18357469
Followed by: step 2

Step 2. DPEPs hydrolyse glycine from AFXBO-CG, AFNBO-CG
Reaction: AFXBO-CG,AFNBO-CG -> AFXBO-C,AFNBO-C + Gly
Location: extracellular region
Catalyst: DPEP1,2 dimers [plasma membrane], dipeptidase activity (EC 3.4.13.21, 3.4.13.19, 3.4.13.18)
Where:
  AFXBO-C,AFNBO-C = any of AFNBO-C, AFXBO-C
  AFNBO-C = Aflatoxin B1 endo-cysteinyl-conjugate
  AFXBO-C = Aflatoxin B1 exo-cysteinyl-conjugate
  Gly = glycine zwitterion
  DPEP1,2 dimers = any of DPEP1 dimer, DPEP2 dimer
  DPEP1 dimer = complex of Zn2+, 2 DPEP1 (SPAC3A11.10c)
  DPEP2 dimer = complex of Zn2+, 2 Homologues of DPEP2
  Homologues of DPEP2 = any of DPEP2 (SPAC3A11.10c), DPEP2 (SPCC965.12)
Evidence (PubMed): 32325220, 8439558, 7764673, 12144777

Participating genes (4): SPAC3A11.10c, SPCC965.12, ggt1, ggt2